Methane metabolism - Nesoenas mayeri (pink pigeon)
KEGG pathway nmay00680
Organism: Nesoenas mayeri (pink pigeon)
Projected from a reference pathway through KEGG orthologs, so not all of it need apply to this organism.
Only part of this genome's gene assignments is listed here.
Class: Metabolism > Energy metabolism

Methane is metabolized principally by methanotrophs and methanogens in the global carbon cycle. Methanotrophs consume methane as the only source of carbon, while methanogens produce methane as a metabolic byproduct. Methylotrophs, which are microorganisms that can obtain energy for growth by oxidizing one-carbon compounds, such as methanol and methane, are situated between methanotrophs and methanogens. Methanogens can obtain energy for growth by converting a limited number of substrates to methane under anaerobic conditions. Three types of methanogenic pathways are known: CO2 to methane, methanol to methane, and acetate to methane. Methanogens use 2-mercaptoethanesulfonate (CoM; coenzyme M) as the terminal methyl carrier in methanogenesis and have four enzymes for CoM biosynthesis. Coenzyme B-Coenzyme M heterodisulfide reductase (Hdr), requiring for the final reaction steps of methanogenic pathway, is divided into two types: cytoplasmic HdrABC in most methanogens and membrane-bound HdrED in Methanosarcina species. In methanotrophs and methyltrophs methane is oxidized to form formaldehyde, which is at the diverging point for further oxidation to CO2 for energy source and assimilation for biosynthesis. There are three pathways that convert formaldehyde to C2 or C3 compounds: serine pathway, ribulose monophosphate pathway, and xylulose monophosphate pathway. The first two pathways are found in prokaryotes and the third is found in yeast. As a special case of methylotrophs, various amines can be used as carbon sources in trimethylamine metabolism.

## Serine biosynthesis, glycerate-3P => serine (module M00020, partly present)
(1) 3-Phospho-D-glycerate => 3-Phosphonooxypyruvate. 3-Phospho-D-glycerate + NAD+ <=> 3-Phosphonooxypyruvate + NADH + H+ (R01513, EC 1.1.1.95). Catalysed by D-3-phosphoglycerate dehydrogenase / 2-oxoglutarate reductase: PHGDH (308042933).
(2) 3-Phosphonooxypyruvate => O-Phospho-L-serine. Reaction R04173.
(3) O-Phospho-L-serine => L-Serine. O-Phospho-L-serine + H2O <=> L-Serine + Orthophosphate (R00582, EC 3.1.3.3). Catalysed by phosphoserine phosphatase: PSPH (308048253).

## Further reactions
* L-Serine => Hydroxypyruvate. L-Serine + Glyoxylate <=> Hydroxypyruvate + Glycine (R00588, EC 2.6.1.45). Catalysed by alanine-glyoxylate transaminase / serine-glyoxylate transaminase / serine-pyruvate transaminase: AGXT (308043466).
* Acetate <=> Acetyl-CoA. ATP + Acetate + CoA <=> AMP + Diphosphate + Acetyl-CoA (R00235, EC 6.2.1.1). Catalysed by acetyl-CoA synthetase: ACSS1 (308039066), ACSS2 (308046784).
* Glycerone => Glycerone phosphate. ATP + Glycerone <=> ADP + Glycerone phosphate (R01011, EC 2.7.1.29). Catalysed by triose/dihydroxyacetone kinase / FAD-AMP lyase (cyclizing): TKFC (308041076).
* Glycerone phosphate <=> D-Fructose 1,6-bisphosphate. D-Fructose 1,6-bisphosphate <=> Glycerone phosphate + D-Glyceraldehyde 3-phosphate (R01068, EC 4.1.2.13). Catalysed by fructose-bisphosphate aldolase, class I: ALDOC (308048124), ALDOA (308051141), ALDOB (308051772).
* D-Fructose 6-phosphate => D-Fructose 1,6-bisphosphate. ATP + D-Fructose 6-phosphate <=> ADP + D-Fructose 1,6-bisphosphate (R00756, EC 2.7.1.11). Catalysed by 6-phosphofructokinase 1: PFKP (308037803), PFKL (308043744), PFKM (308050392).
* 2-Phospho-D-glycerate <=> 3-Phospho-D-glycerate (R01518, EC 5.4.2.11). Catalysed by 2,3-bisphosphoglycerate-dependent phosphoglycerate mutase: PGAM1 (308042342).
